Pathway: Chlorocyclohexane and chlorobenzene degradation - Acuticoccus sp. I52.16.1
KEGG pathway acut00361
Organism: Acuticoccus sp. I52.16.1 (Prokaryotes > Bacteria > Alphaproteobacteria > Acuticoccus)
The steps and any description are KEGG's general ones. This genome's genes are matched to them by orthology.
Class: Metabolism > Xenobiotics biodegradation and metabolism

Reactions:
* 2,5-Dichloro-carboxymethylenebut-2-en-4-olide => 2,5-Dichloro-4-oxohex-2-enedioate. 2,5-Dichloro-carboxymethylenebut-2-en-4-olide + H2O <=> 2,5-Dichloro-4-oxohex-2-enedioate (R06835, EC 3.1.1.45). Catalysed by carboxymethylenebutenolidase: MRB58_06560.
* Chloroacetic acid => Glycolate. Chloroacetic acid + H2O <=> Glycolate + Hydrochloric acid (R05287, EC 3.8.1.2). Catalysed by 2-haloacid dehalogenase: MRB58_06555, MRB58_21315, MRB58_22360.
* cis-2-Chloro-4-carboxymethylenebut-2-en-1,4-olide => 2-Chloromaleylacetate. cis-2-Chloro-4-carboxymethylenebut-2-en-1,4-olide + H2O <=> 2-Chloromaleylacetate (R05511, EC 3.1.1.45). Catalysed by carboxymethylenebutenolidase: MRB58_06560.
* trans-4-Carboxymethylenebut-2-en-4-olide => 2-Maleylacetate. trans-4-Carboxymethylenebut-2-en-4-olide + H2O <=> 2-Maleylacetate (R06838, EC 3.1.1.45). Catalysed by carboxymethylenebutenolidase: MRB58_06560.
* cis-4-Carboxymethylenebut-2-en-4-olide => 2-Maleylacetate. cis-4-Carboxymethylenebut-2-en-4-olide + H2O <=> 2-Maleylacetate (R03893, EC 3.1.1.45). Catalysed by carboxymethylenebutenolidase: MRB58_06560.
* Protoanemonin => cis-Acetylacrylate. Protoanemonin + H2O <=> cis-Acetylacrylate (R05510, EC 3.1.1.45). Catalysed by carboxymethylenebutenolidase: MRB58_06560.
* 4-Chlorocatechol => 5-Chloro-2-hydroxymuconic semialdehyde. 4-Chlorocatechol + Oxygen <=> 5-Chloro-2-hydroxymuconic semialdehyde (R05406, EC 1.13.11.2). Catalysed by catechol 2,3-dioxygenase: MRB58_19880.
* 2,3,5-Trichlorodienelactone => 2,3,5-Trichloromaleylacetate. 2,3,5-Trichlorodienelactone + H2O <=> 2,3,5-Trichloromaleylacetate (R09136, EC 3.1.1.45). Catalysed by carboxymethylenebutenolidase: MRB58_06560.
